Organism: Eragrostis curvula
Source: MapMan bin assignment (PLAZA 5.0)

Genes assigned to this bin (3):
- EJB05_18607
- EJB05_18608
- EJB05_51483

MapMan bin: External stimuli response > pathogen > defense mechanisms > WRKY33-dependent plant immunity > transcription factor (WRKY33)
Identifier: 26.9.3.3.1
Parent bin: External stimuli response > pathogen > defense mechanisms > WRKY33-dependent plant immunity
